One subsystem of EMBL GEMs Shewanella baltica OS678, a genome-scale metabolic model of Shewanella baltica OS678: 4 reactions and 2 genes.
The model file names no subsystems; reactions are grouped by the subsystem or pathway that their identifiers have in BiGG, VMH, KEGG or MetaCyc, so a group may be only a fragment of its pathway.

- 2 Glyoxylate + H+ → CO2 + 2 Hydroxy 3 oxopropanoate in the cytosol. Glyoxalate carboligase (EC 4.1.1.47), no gene assigned.
- (R)-Glycerate + NAD+ ⇌ H+ + NADH + 2 Hydroxy 3 oxopropanoate in the cytosol. 2 hydroxy 3 oxopropionate reductase  NAD (EC 1.1.1, 1.1.1.60), encoded by SBAL678_RS32335.
- ATP + 2-Inosose → ADP + Dihydroxyacetone phosphate + 2 H+ + Malonate semialdehyde in the cytosol. Inositol catabolic reactions  lumped, no gene assigned.
- 2 H2O + Dextrin → 2 D-Glucose in the cytosol. Maltodextrin glucosidase  dextrin, encoded by SBAL678_RS33775.

Subsystem: Carbohydrates and related molecules